# Carotenoid biosynthesis - Staphylococcus chromogenes
KEGG pathway schr00906
Organism: Staphylococcus chromogenes (Prokaryotes > Bacteria > Bacilli > Staphylococcus)
Projected from a reference pathway through KEGG orthologs, so not all of it need apply to this organism.
Class: Metabolism > Metabolism of terpenoids and polyketides

Staphyloxanthin biosynthesis, bacteria, farnesyl-PP => staphyloxanthin (module M01038, partly present)
(1) trans,trans-Farnesyl diphosphate => Presqualene diphosphate. 2 trans,trans-Farnesyl diphosphate <=> Diphosphate + Presqualene diphosphate (R00702, EC 2.5.1.96). Catalysed by 4,4'-diapophytoene synthase: DWB92_00430.
(2) Presqualene diphosphate => 4,4'-Diapophytoene. Presqualene diphosphate <=> 4,4'-Diapophytoene + Diphosphate (R09793, EC 2.5.1.96). Catalysed by 4,4'-diapophytoene synthase: DWB92_00430.
(3) 4,4'-Diapophytoene => 4,4'-Diaponeurosporene. 4,4'-Diapophytoene + 3 FAD <=> 4,4'-Diaponeurosporene + 3 FADH2 (R07653, EC 1.3.8.2). Catalysed by 4,4'-diapophytoene desaturase: crtI (DWB92_00435).
(4) 4,4'-Diaponeurosporene => 4,4'-Diaponeurosporen-4-al. Reaction R09727. No gene is listed for this step.
(5) 4,4'-Diaponeurosporen-4-al => 4,4'-Diaponeurosporenic acid. 4,4'-Diaponeurosporen-4-al + Reduced acceptor + Oxygen <=> 4,4'-Diaponeurosporenic acid + Acceptor + H2O (R09728, EC 1.2.99.-). Catalysed by 4,4'-diapolycopenoate synthase / 4,4'-diaponeurosporenal dehydrogenase: DWB92_04145.
(6) 4,4'-Diaponeurosporenic acid <=> Glucosyl-4,4'-diaponeurosporenoate (R07655, EC 2.4.1.-). Catalysed by 4,4'-diaponeurosporenoate glycosyltransferase: DWB92_00425.
(7) Glucosyl-4,4'-diaponeurosporenoate <=> Staphyloxanthin (R07656, EC 2.3.1.-). Catalysed by glycosyl-4,4'-diaponeurosporenoate acyltransferase: DWB92_00415.

Further reactions
  4,4'-Diaponeurosporene => 4,4'-Diapolycopene. 4,4'-Diaponeurosporene + FAD <=> 4,4'-Diapolycopene + FADH2 (R09746, EC 1.3.8.2). Catalysed by 4,4'-diapophytoene desaturase: crtI.
  4,4'-Diapolycopenedial => 4,4'-Diapolycopene-4,4'-dioate. 4,4'-Diapolycopenedial + 2 H2O + 2 Acceptor <=> 4,4'-Diapolycopene-4,4'-dioate + 2 Reduced acceptor (R11914, EC 1.2.99.10). Catalysed by 4,4'-diapolycopenoate synthase / 4,4'-diaponeurosporenal dehydrogenase: DWB92_04145.
